Lateral root development

Organism: Pisum sativum
Source: Plant Reactome R-PSA-9030693; GO: lateral root development (GO:0048527)

Inferred computationally, by protein orthology, from the curated rice pathway; names of forms and residue numbers follow that pathway's proteins.

Part of: Root structure development
Child pathways:
- Lateral root initiation (followed by: Lateral root emergence)
- Lateral root emergence

Members (sub-pathways included) (8): Psat1g202240, Psat3g024480, Psat6g048440, Psat6g057880, Psat6g139440, Psat6g146040, Psat6g167560, Psat7g116760